A KEGG organism pathway
Organism: Eikenella exigua (Prokaryotes > Bacteria > Betaproteobacteria > Eikenella)
The steps and any description are KEGG's general ones. This genome's genes are matched to them by orthology.

Reactions:
D-Glucose 1-phosphate => UDP-glucose. UTP + D-Glucose 1-phosphate <=> Diphosphate + UDP-glucose (R00289, EC 2.7.7.9). Catalysed by UTP--glucose-1-phosphate uridylyltransferase: galU (EZJ17_08640).
D-Ribulose 5-phosphate <=> D-Xylulose 5-phosphate (R01529, EC 5.1.3.1). Catalysed by ribulose-phosphate 3-epimerase: EZJ17_01625.

The pathway described above: Pentose and glucuronate interconversions - Eikenella exigua
KEGG pathway eex00040
Class: Metabolism > Carbohydrate metabolism
